Organism: Ananas comosus
Source: MapMan bin assignment (PLAZA 5.0)

Genes assigned to this bin (4):
- Aco001315
- Aco002703
- Aco014760
- LOC109711417 (probable fucosyltransferase 7)

MapMan bin: Cell wall organisation > hemicellulose > xyloglucan > biosynthesis > 1,2-alpha-fucosyltransferase (FUT)
Identifier: 21.2.1.1.4
Parent bin: Cell wall organisation > hemicellulose > xyloglucan > biosynthesis
